A KEGG organism pathway
Organism: Sporomusa rhizae (Prokaryotes > Bacteria > other Bacillota > Sporomusa)
Genes are placed on KEGG's reference pathway by orthology. The organism may not use every step.
Only part of this genome's gene assignments is listed here.

## Reactions
  L-Aspartate => N-(L-Arginino)succinate. ATP + L-Citrulline + L-Aspartate <=> AMP + Diphosphate + N-(L-Arginino)succinate (R01954, EC 6.3.4.5). Catalysed by argininosuccinate synthase: argG (SRRS_04970).

The pathway described above: Alanine, aspartate and glutamate metabolism - Sporomusa rhizae
KEGG pathway srha00250
Class: Metabolism > Amino acid metabolism
